GDP-alpha-D-mannose biosynthesis in Glycine max

Class: Nucleotide-sugar biosynthesis. Proteins placed by automatic annotation (unreviewed entries).

Sub-pathway: alpha-D-mannose 1-phosphate from D-fructose 6-phosphate
Step 1 of 2: mannose-6-phosphate isomerase (EC 5.3.1.8). Genes: C6T9R9, LOC100815644 (I1KZL9), LOC100792369 (I1LX30), LOC100805195 (I1N5B5), GLYMA_19G049300 (A0A0R0EI48)
  D-mannose 6-phosphate = D-fructose 6-phosphate [RHEA:12356]
Step 2 of 2: phosphomannomutase (EC 5.4.2.8). Genes: C6SZ36, C6T8C4
  alpha-D-mannose 1-phosphate = D-mannose 6-phosphate [RHEA:11140]

Not placed at a step:
Other members. Genes: C6TGC7, C6TH97, C6TI75, C6TKD9, GMP2 (C9WPQ7), GMP1 (C9WSW4), LOC100808375 (I1JI22), LOC100818016 (K7MPN6), LOC100819768 (A0A2K7J6S8)
